Fructose and mannose metabolism in Domibacillus tundrae PAMC 80007
Subsystem of EMBL GEMs Domibacillus tundrae PAMC 80007, a genome-scale metabolic model of Domibacillus tundrae PAMC 80007. It holds 3 reactions and 5 genes.
The model file names no subsystems; reactions are grouped by the subsystem or pathway that their identifiers have in BiGG, VMH, KEGG or MetaCyc, so a group may be only a fragment of its pathway.

1. D Fructose 1 phosphate D glyceraldehyde 3 phosphate lyase, EC 4.1.2.13
   D-Fructose 1-phosphate <-> Dihydroxyacetone phosphate + D-Glyceraldehyde  (cytosol)
   Genes: WP_046179059.1

2. Mannose 1 phosphate guanylyltransferase, EC 2.7.7.13
   GTP + H+ + D-Mannose 1-phosphate -> GDP-D-mannose + Diphosphate  (cytosol)
   Genes: WP_046178800.1

3. D sorbitol dehydrogenase  D fructose producing, EC 1.1.1.15
   NAD+ + D-Sorbitol -> D-Fructose + H+ + NADH  (cytosol)
   Genes: WP_046180074.1 or WP_046180084.1 or WP_046180085.1

Genes: WP_046179059.1, WP_046178800.1, WP_046180074.1, WP_046180084.1, WP_046180085.1